Organism: Beta vulgaris subsp. vulgaris
Source: MapMan bin assignment (MapMan store resource 534)

Genes assigned to this bin (1):
- bv2_035710_aeze

MapMan bin: Protein biosynthesis > organelle machinery > mitochondrial ribosome biogenesis > small ribosomal subunit proteome > component uS2m
Identifier: 17.6.1.3.1
Parent bin: Protein biosynthesis > organelle machinery > mitochondrial ribosome biogenesis > small ribosomal subunit proteome
